Pathway: Thiamine metabolism - Burkholderia glumae BGR1
KEGG pathway bgl00730
Organism: Burkholderia glumae BGR1 (Prokaryotes > Bacteria > Betaproteobacteria > Burkholderia)
Projected from a reference pathway through KEGG orthologs, so not all of it need apply to this organism.
Class: Metabolism > Metabolism of cofactors and vitamins

Thiamine salvage pathway, HMP/HET => TMP (module M00899, complete in this genome)
Step 1: 5-(2-Hydroxyethyl)-4-methylthiazole => 4-Methyl-5-(2-phosphooxyethyl)thiazole. ATP + 5-(2-Hydroxyethyl)-4-methylthiazole <=> ADP + 4-Methyl-5-(2-phosphooxyethyl)thiazole (R04448, EC 2.7.1.50). Catalysed by hydroxyethylthiazole kinase: bglu_1g15110.
Step 2: New starting compound: 4-Amino-5-hydroxymethyl-2-methylpyrimidine => 4-Amino-2-methyl-5-(phosphooxymethyl)pyrimidine. ATP + 4-Amino-5-hydroxymethyl-2-methylpyrimidine <=> ADP + 4-Amino-2-methyl-5-(phosphooxymethyl)pyrimidine (R03471, EC 2.7.1.49). Catalysed by hydroxymethylpyrimidine/phosphomethylpyrimidine kinase: bglu_1g07160, bglu_1g12490, bglu_2g17500.
Step 3: 4-Amino-2-methyl-5-(phosphooxymethyl)pyrimidine => 4-Amino-5-hydroxymethyl-2-methylpyrimidine diphosphate. ATP + 4-Amino-2-methyl-5-(phosphooxymethyl)pyrimidine <=> ADP + 4-Amino-5-hydroxymethyl-2-methylpyrimidine diphosphate (R04509, EC 2.7.4.7). Catalysed by hydroxymethylpyrimidine/phosphomethylpyrimidine kinase: bglu_1g07160, bglu_1g12490, bglu_2g17500.
Step 4: 4-Amino-5-hydroxymethyl-2-methylpyrimidine diphosphate + 4-Methyl-5-(2-phosphooxyethyl)thiazole => Thiamin monophosphate. 4-Amino-5-hydroxymethyl-2-methylpyrimidine diphosphate + 4-Methyl-5-(2-phosphooxyethyl)thiazole <=> Diphosphate + Thiamin monophosphate (R03223, EC 2.5.1.3). Catalysed by thiamine-phosphate pyrophosphorylase: bglu_1g03190.

Thiamine biosynthesis, prokaryotes, AIR (+ DXP/glycine) => TMP/TPP (module M00895, partly present)
Step 1: Sulfur-carrier protein => Adenylyl-[sulfur-carrier protein]. Reaction R07459. No gene is listed for this step.
Step 2: Adenylyl-[sulfur-carrier protein] => Thiocarboxy-[sulfur-carrier protein]. Reaction R07461. No gene is listed for this step.
Step 3: New starting compound: Glycine => Iminoglycine. Glycine + Oxygen <=> Iminoglycine + Hydrogen peroxide (R07463, EC 1.4.3.19). Catalysed by glycine oxidase: bglu_1g03160.
Step 4: 1-Deoxy-D-xylulose 5-phosphate + Iminoglycine + Thiocarboxy-[sulfur-carrier protein] => 2-[(2R,5Z)-2-Carboxy-4-methylthiazol-5(2H)-ylidene]ethyl phosphate. 1-Deoxy-D-xylulose 5-phosphate + Iminoglycine + Thiocarboxy-[sulfur-carrier protein] <=> 2-[(2R,5Z)-2-Carboxy-4-methylthiazol-5(2H)-ylidene]ethyl phosphate + Sulfur-carrier protein + 2 H2O (R10247, EC 2.8.1.10). Catalysed by thiazole synthase: bglu_1g03180.
Step 5: 2-[(2R,5Z)-2-Carboxy-4-methylthiazol-5(2H)-ylidene]ethyl phosphate => 2-(2-Carboxy-4-methylthiazol-5-yl)ethyl phosphate. Reaction R09977. No gene is listed for this step.
Step 6: New starting compound: Aminoimidazole ribotide => 4-Amino-2-methyl-5-(phosphooxymethyl)pyrimidine. Aminoimidazole ribotide + S-Adenosyl-L-methionine <=> 4-Amino-2-methyl-5-(phosphooxymethyl)pyrimidine + 5'-Deoxyadenosine + L-Methionine + Formate + CO (R03472, EC 4.1.99.17). Catalysed by phosphomethylpyrimidine synthase: bglu_1g10430.
Step 7: 4-Amino-2-methyl-5-(phosphooxymethyl)pyrimidine => 4-Amino-5-hydroxymethyl-2-methylpyrimidine diphosphate. Reaction R04509 (bglu_1g07160, bglu_1g12490, bglu_2g17500), as in step 3 of module M00899.
Step 8: 4-Amino-5-hydroxymethyl-2-methylpyrimidine diphosphate + 2-(2-Carboxy-4-methylthiazol-5-yl)ethyl phosphate => Thiamin monophosphate. 4-Amino-5-hydroxymethyl-2-methylpyrimidine diphosphate + 2-(2-Carboxy-4-methylthiazol-5-yl)ethyl phosphate <=> Thiamin monophosphate + Diphosphate + CO2 (R10712, EC 2.5.1.3). Catalysed by thiamine-phosphate pyrophosphorylase: bglu_1g03190.
Step 9: Thiamin monophosphate => Thiamin diphosphate. ATP + Thiamin monophosphate <=> ADP + Thiamin diphosphate (R00617, EC 2.7.4.16). Catalysed by thiamine-monophosphate kinase: bglu_1g05280.

Further reactions
Thiamin monophosphate => Thiamine. Thiamin monophosphate + H2O <=> Thiamine + Orthophosphate (R02135, EC 3.1.3.100). Catalysed by ribosome biogenesis GTPase / thiamine phosphate phosphatase: bglu_1g09100.
Thiamin diphosphate => Thiamin monophosphate. Thiamin diphosphate + H2O <=> Thiamin monophosphate + Orthophosphate (R00615, EC 3.6.1.-). Catalysed by ribosome biogenesis GTPase / thiamine phosphate phosphatase: bglu_1g09100.
Thiamin diphosphate => Thiamin triphosphate. Thiamin diphosphate + ADP <=> Thiamin triphosphate + AMP (R11319, EC 2.7.4.3). Catalysed by adenylate kinase: bglu_1g29120.
Thiamine => 5-(2-Hydroxyethyl)-4-methylthiazole. Thiamine + Pyridine <=> Heteropyrithiamine + 5-(2-Hydroxyethyl)-4-methylthiazole (R02863, EC 2.5.1.2). Catalysed by thiamine pyridinylase: bglu_2g17490.
D-Glyceraldehyde 3-phosphate + Pyruvate => 1-Deoxy-D-xylulose 5-phosphate. Pyruvate + D-Glyceraldehyde 3-phosphate <=> 1-Deoxy-D-xylulose 5-phosphate + CO2 (R05636, EC 2.2.1.7). Catalysed by 1-deoxy-D-xylulose-5-phosphate synthase: bglu_1g10570, bglu_2g15940.
[Enzyme]-cysteine + L-Cysteine => [Enzyme]-S-sulfanylcysteine. [Enzyme]-cysteine + L-Cysteine <=> [Enzyme]-S-sulfanylcysteine + L-Alanine (R07460, EC 2.8.1.7). Catalysed by cysteine desulfurase: bglu_1g24700, bglu_2g07280.

Modules complete in this genome
Thiamine salvage pathway, HMP/HET => TMP (M00899)
